Glycogen biosynthesis in Fundidesulfovibrio magnetotacticus

Class: Glycan biosynthesis. Proteins placed by automatic annotation (unreviewed entries).

Member: starch synthase (EC 2.4.1.21). Genes: glgA (NNJEOMEG_03909, A0A6V8M600)
  [(1->4)-alpha-D-glucosyl](n) + ADP-alpha-D-glucose = [(1->4)-alpha-D-glucosyl](n+1) + ADP + H(+) [RHEA:18189]
Other members. Genes: glgB_1 (NNJEOMEG_01472, A0A6V8LTI8), glgB_2 (NNJEOMEG_03910, A0A6V8M282)
